Organism: Miscanthus sinensis
Source: MapMan bin assignment (PLAZA 5.0)

PGR5-PGRL1 complex (6):
MisinT443400 Misin16G024900 MisinT360900 Misin04G108900 Misin13G141000 Misin07G278300

MapMan bin: Photosynthesis > photophosphorylation > cyclic electron flow
Identifier: 1.1.6
Parent bin: Photosynthesis > photophosphorylation
Child terms with annotated genes: Photosynthesis > photophosphorylation > cyclic electron flow > PGR5-PGRL1 complex (6)
